Organism: Geobacter argillaceus. Proteins placed by automatic annotation (unreviewed entries).

Sub-pathway: AMP from IMP
Step 1 of 2: adenylosuccinate synthase (EC 6.3.4.4). Genes: purA (JN12_02953, A0A562VI98)
  IMP + L-aspartate + GTP = N(6)-(1,2-dicarboxyethyl)-AMP + GDP + phosphate + 2 H(+) [RHEA:15753]
Step 2 of 2: adenylosuccinate lyase (EC 4.3.2.2). Genes: JN12_03706 (A0A562V7B0)
  (2S)-2-[5-amino-1-(5-phospho-beta-D-ribosyl)imidazole-4-carboxamido]succinate = 5-amino-1-(5-phospho-beta-D-ribosyl)imidazole-4-carboxamide + fumarate [RHEA:23920]
  N(6)-(1,2-dicarboxyethyl)-AMP = fumarate + AMP [RHEA:16853]

Pathway: AMP biosynthesis via de novo pathway (purine metabolism) in Geobacter argillaceus.
